L-cysteine biosynthesis in Komagataella phaffii CBS 7435

Class: Amino-acid biosynthesis. Proteins placed by automatic annotation (unreviewed entries).

Sub-pathway: L-cysteine from L-homocysteine and L-serine
Step 1 of 2: cystathionine beta-synthase (EC 4.2.1.22). Genes: CYS4 (PP7435_Chr2-0144, F2QR13)
  L-homocysteine + L-serine = L,L-cystathionine + H2O [RHEA:10112]
